Histidine metabolism in Chelonobacter oris 1662
Subsystem of EMBL GEMs Chelonobacter oris 1662, a genome-scale metabolic model of Chelonobacter oris 1662. It holds 11 reactions and 11 genes.
The model file names no subsystems; reactions are grouped by the subsystem or pathway that their identifiers have in BiGG, VMH, KEGG or MetaCyc, so a group may be only a fragment of its pathway.

- Allantoate + H2O <=> (-)-Ureidoglycolate + Urea in the cytosol. Allantoate amidinohydrolase  reversible (EC 3.5.3.4), encoded by WP_034614056.1.
- ATP + Alpha-D-Ribose 5-phosphate <=> AMP + H+ + 5-Phospho-alpha-D-ribose 1-diphosphate in the cytosol. Phosphoribosylpyrophosphate synthetase (EC 2.7.6.1), encoded by WP_034612765.1.
- ATP + 5-Phospho-alpha-D-ribose 1-diphosphate => Diphosphate + 1-(5-Phosphoribosyl)-ATP in the cytosol. ATP phosphoribosyltransferase (EC 2.4.2.17), encoded by WP_034612345.1.
- H2O + 1-(5-Phosphoribosyl)-ATP => H+ + Diphosphate + 1-(5-Phosphoribosyl)-AMP in the cytosol. Phosphoribosyl-ATP pyrophosphatase (EC 3.6.1.31), encoded by WP_084589839.1.
- H2O + 1-(5-Phosphoribosyl)-AMP => 1-(5-Phosphoribosyl)-5-[(5-phosphoribosylamino)methylideneamino]imidazole-4-carboxamide in the cytosol. Phosphoribosyl-AMP cyclohydrolase (EC 3.5.4.19), encoded by WP_084589839.1.
- 1-(5-Phosphoribosyl)-5-[(5-phosphoribosylamino)methylideneamino]imidazole-4-carboxamide <=> 5-[(5-phospho-1-deoxyribulos-1-ylamino)methylideneamino]-1-(5-phosphoribosyl)imidazole-4-carboxamide in the cytosol. 1-(5-phosphoribosyl)-5-[(5-phosphoribosylamino)methylideneamino)imidazole-4-carboxamide isomerase (EC 5.3.1.16), encoded by WP_034612358.1.
- L-Glutamine + 5-[(5-phospho-1-deoxyribulos-1-ylamino)methylideneamino]-1-(5-phosphoribosyl)imidazole-4-carboxamide => 5-Amino-1-(5-Phospho-D-ribosyl)imidazole-4-carboxamide + D-erythro-1-(Imidazol-4-yl)glycerol 3-phosphate + L-Glutamate + H+ in the cytosol. Imidazole-glycerol-3-phosphate synthase (EC 4.1.3.-), encoded by WP_034612355.1 and WP_034612362.1.
- D-erythro-1-(Imidazol-4-yl)glycerol 3-phosphate => H2O + 3-(Imidazol-4-yl)-2-oxopropyl phosphate in the cytosol. Imidazoleglycerol-phosphate dehydratase (EC 4.2.1.19), encoded by WP_034612521.1.
- L-Glutamate + 3-(Imidazol-4-yl)-2-oxopropyl phosphate => 2-Oxoglutarate + L-Histidinol phosphate in the cytosol. Histidinol-phosphate transaminase (EC 2.6.1.9), encoded by WP_034612352.1 or WP_052122425.1.
- H2O + L-Histidinol phosphate => L-Histidinol + Phosphate in the cytosol. Histidinol-phosphatase (EC 3.1.3.15), encoded by WP_034612521.1.
- H2O + L-Histidinol + 2 NAD+ => 3 H+ + L-Histidine + 2 NADH in the cytosol. Histidinol dehydrogenase (EC 1.1.1.23), encoded by WP_034612348.1.